# Mycoplasma capricolum subsp. capripneumoniae 9231-Abomsa

Carbohydrate-active enzymes of this genome, by CAZy family (locus or protein name [GenBank protein]).
Taxonomy ID: 40480
Lineage: cellular organisms; Bacteria; Bacillati; Mycoplasmatota; Mollicutes; Mycoplasmatales; Mycoplasmataceae; Mycoplasma; Mycoplasma mycoides group; Mycoplasma capricolum
Glycoside Hydrolases (GH) in 3 proteins; GlycosylTransferases (GT) in 2 proteins; Carbohydrate Esterases (CE) in 1 proteins; Carbohydrate-Binding Modules (CBM) in 1 proteins

GH13
  MCCP01_0222 (MdxL) [CDZ18012.1]
GH31
  MCCP01_0185 [CDZ17975.1]
GT2
  MCCP01_0081 [CDZ17871.1]
GTnc
  MCCP01_0815 [CDZ18602.1]
CE9
  MCCP01_0523 (NagA) [CDZ18310.1]
CBM34+GH13
  MCCP01_0202 (MdxD) [CDZ17992.1]